N-acetylmuramate degradation in Winogradskyella endarachnes

Class: Amino-sugar metabolism. Proteins placed by automatic annotation (unreviewed entries).

Member: N-acetylmuramic acid 6-phosphate etherase (EC 4.2.1.126). Genes: murQ (GN138_00005, A0A6L6U464)
  N-acetyl-D-muramate 6-phosphate + H2O = N-acetyl-D-glucosamine 6-phosphate + (R)-lactate [RHEA:26410]
